# Valine, leucine and isoleucine degradation - Aggregatimonas sangjinii
KEGG pathway asag00280
Organism: Aggregatimonas sangjinii (Prokaryotes > Bacteria > Bacteroidota > Aggregatimonas)
The steps and any description are KEGG's general ones. This genome's genes are matched to them by orthology.
Class: Metabolism > Amino acid metabolism

[Leucine degradation, leucine => acetoacetate + acetyl-CoA (module M00036, partly present)]
Step 1: L-Leucine <=> 4-Methyl-2-oxopentanoate. L-Leucine + 2-Oxoglutarate <=> 4-Methyl-2-oxopentanoate + L-Glutamate (R01090, EC 2.6.1.42). Catalysed by branched-chain amino acid aminotransferase: FGM00_06190, FGM00_12200.
Step 2: 4-Methyl-2-oxopentanoate + Enzyme N6-(lipoyl)lysine => [Dihydrolipoyllysine-residue (2-methylpropanoyl)transferase] S-(3-methylbutanoyl)dihydrolipoyllysine. 4-Methyl-2-oxopentanoate + Thiamin diphosphate <=> 3-Methyl-1-hydroxybutyl-ThPP + CO2 (R07601, EC 1.2.4.4). Catalysed by 2-oxoisovalerate dehydrogenase E1 component: FGM00_07630. Then: 3-Methyl-1-hydroxybutyl-ThPP + Enzyme N6-(lipoyl)lysine <=> [Dihydrolipoyllysine-residue (2-methylpropanoyl)transferase] S-(3-methylbutanoyl)dihydrolipoyllysine + Thiamin diphosphate (R07602, EC 1.2.4.4). Catalysed by 2-oxoisovalerate dehydrogenase E1 component: FGM00_07630.
Step 3: [Dihydrolipoyllysine-residue (2-methylpropanoyl)transferase] S-(3-methylbutanoyl)dihydrolipoyllysine => 3-Methylbutanoyl-CoA + Enzyme N6-(dihydrolipoyl)lysine. Reaction R04097. No gene is listed for this step.
Step 4: Enzyme N6-(dihydrolipoyl)lysine => Enzyme N6-(lipoyl)lysine. Enzyme N6-(dihydrolipoyl)lysine + NAD+ <=> Enzyme N6-(lipoyl)lysine + NADH + H+ (R07618, EC 1.8.1.4). Catalysed by dihydrolipoyl dehydrogenase: lpdA (FGM00_04145), lpdA (FGM00_08275).
Step 5: From the product of step 3: 3-Methylbutanoyl-CoA => 3-Methylcrotonyl-CoA. 3-Methylbutanoyl-CoA + FAD <=> 3-Methylcrotonyl-CoA + FADH2 (R04095, EC 1.3.8.7). Catalysed by acyl-CoA dehydrogenase: FGM00_12435.
Step 6: 3-Methylcrotonyl-CoA => 3-Methylglutaconyl-CoA. ATP + 3-Methylcrotonyl-CoA + HCO3- <=> ADP + Orthophosphate + 3-Methylglutaconyl-CoA (R04138, EC 6.4.1.4). Catalysed by 3-methylcrotonyl-CoA carboxylase beta subunit: FGM00_08650.
Step 7: 3-Methylglutaconyl-CoA <=> (S)-3-Hydroxy-3-methylglutaryl-CoA. Reaction R02085. No gene is listed for this step.
Step 8: (S)-3-Hydroxy-3-methylglutaryl-CoA => Acetoacetate. (S)-3-Hydroxy-3-methylglutaryl-CoA <=> Acetyl-CoA + Acetoacetate (R01360, EC 4.1.3.4). Catalysed by hydroxymethylglutaryl-CoA lyase: FGM00_12015.

[Propanoyl-CoA metabolism, propanoyl-CoA => succinyl-CoA (module M00741, partly present)]
Step 1: Propanoyl-CoA => (S)-Methylmalonyl-CoA. ATP + Propanoyl-CoA + HCO3- <=> ADP + Orthophosphate + (S)-Methylmalonyl-CoA (R01859, EC 6.4.1.3). Catalysed by propionyl-CoA carboxylase beta subunit: FGM00_00630.
Step 2: (S)-Methylmalonyl-CoA <=> (R)-Methylmalonyl-CoA. (R)-Methylmalonyl-CoA <=> (S)-Methylmalonyl-CoA (R02765, EC 5.1.99.1). Catalysed by methylmalonyl-CoA/ethylmalonyl-CoA epimerase: mce (FGM00_18065).
Step 3: (R)-Methylmalonyl-CoA <=> Succinyl-CoA (R00833, EC 5.4.99.2). Catalysed by methylmalonyl-CoA mutase: FGM00_00635, scpA (FGM00_00640).

[Further reactions]
3-Methyl-2-oxobutanoic acid + Thiamin diphosphate => 2-Methyl-1-hydroxypropyl-ThPP. 3-Methyl-2-oxobutanoic acid + Thiamin diphosphate <=> 2-Methyl-1-hydroxypropyl-ThPP + CO2 (R07599, EC 1.2.4.4). Catalysed by 2-oxoisovalerate dehydrogenase E1 component: FGM00_07630.
2-Methyl-1-hydroxypropyl-ThPP + Enzyme N6-(lipoyl)lysine <=> [Dihydrolipoyllysine-residue (2-methylpropanoyl)transferase] S-(2-methylpropanoyl)dihydrolipoyllysine + Thiamin diphosphate (R07600, EC 1.2.4.4). Catalysed by 2-oxoisovalerate dehydrogenase E1 component: FGM00_07630.
(S)-3-Methyl-2-oxopentanoic acid + Thiamin diphosphate => 2-Methyl-1-hydroxybutyl-ThPP. (S)-3-Methyl-2-oxopentanoic acid + Thiamin diphosphate <=> 2-Methyl-1-hydroxybutyl-ThPP + CO2 (R07603, EC 1.2.4.4). Catalysed by 2-oxoisovalerate dehydrogenase E1 component: FGM00_07630.
Enzyme N6-(lipoyl)lysine + 2-Methyl-1-hydroxybutyl-ThPP => [Dihydrolipoyllysine-residue (2-methylpropanoyl)transferase] S-(2-methylbutanoyl)dihydrolipoyllysine + Thiamin diphosphate. 2-Methyl-1-hydroxybutyl-ThPP + Enzyme N6-(lipoyl)lysine <=> [Dihydrolipoyllysine-residue (2-methylpropanoyl)transferase] S-(2-methylbutanoyl)dihydrolipoyllysine + Thiamin diphosphate (R07604, EC 1.2.4.4). Catalysed by 2-oxoisovalerate dehydrogenase E1 component: FGM00_07630.
(S)-2-Methylbutanoyl-CoA => 2-Methylbut-2-enoyl-CoA. (S)-2-Methylbutanoyl-CoA + Acceptor <=> 2-Methylbut-2-enoyl-CoA + Reduced acceptor (R03172, EC 1.3.8.7). Catalysed by acyl-CoA dehydrogenase: FGM00_12435.
2-Methylacetoacetyl-CoA => Propanoyl-CoA + Acetyl-CoA. Propanoyl-CoA + Acetyl-CoA <=> CoA + 2-Methylacetoacetyl-CoA (R00927, EC 2.3.1.16). Catalysed by acetyl-CoA acyltransferase: FGM00_09825.
Acetyl-CoA <=> Acetoacetyl-CoA. 2 Acetyl-CoA <=> CoA + Acetoacetyl-CoA (R00238, EC 2.3.1.16, 2.3.1.9). Catalysed by acetyl-CoA C-acetyltransferase: FGM00_04565; acetyl-CoA acyltransferase: FGM00_09825.
2-Methylpropanoyl-CoA => 2-Methylprop-2-enoyl-CoA. 2-Methylpropanoyl-CoA + Acceptor <=> 2-Methylprop-2-enoyl-CoA + Reduced acceptor (R02661, EC 1.3.8.7). Catalysed by acyl-CoA dehydrogenase: FGM00_12435.
Acetoacetate <=> Acetoacetyl-CoA. Succinyl-CoA + Acetoacetate <=> Succinate + Acetoacetyl-CoA (R00410, EC 2.8.3.5). Catalysed by 3-oxoacid CoA-transferase subunit A: FGM00_13980; 3-oxoacid CoA-transferase subunit B: FGM00_13985.
L-Valine <=> 3-Methyl-2-oxobutanoic acid. L-Valine + 2-Oxoglutarate <=> 3-Methyl-2-oxobutanoic acid + L-Glutamate (R01214, EC 2.6.1.42). Catalysed by branched-chain amino acid aminotransferase: FGM00_06190, FGM00_12200.
L-Isoleucine <=> (S)-3-Methyl-2-oxopentanoic acid. L-Isoleucine + 2-Oxoglutarate <=> (S)-3-Methyl-2-oxopentanoic acid + L-Glutamate (R02199, EC 2.6.1.42). Catalysed by branched-chain amino acid aminotransferase: FGM00_06190, FGM00_12200.
